Organism: Lupinus albus
Source: MapMan bin assignment (PLAZA 5.0)

Genes assigned to this bin (1):
- Lalb_Chr12g0207111

MapMan bin: Protein translocation > chloroplast > inner envelope TIC translocation system > TIC-20 complex > component Tic56
Identifier: 23.1.3.1.4
Parent bin: Protein translocation > chloroplast > inner envelope TIC translocation system > TIC-20 complex
